# Protein translocation > nucleus > nucleocytoplasmic transport > nuclear pore complex (NPC) > linker subcomplex > scaffold nucleoporin (NUP88)

Organism: Ananas comosus
Source: MapMan bin assignment (PLAZA 5.0)

Genes assigned to this bin (1):
- Aco006557

Identifier: 23.5.1.1.3.2
Parent bin: Protein translocation > nucleus > nucleocytoplasmic transport > nuclear pore complex (NPC) > linker subcomplex
